Pathway: Selenocompound metabolism - Tenacibaculum dicentrarchi
KEGG pathway tdi00450
Organism: Tenacibaculum dicentrarchi (Prokaryotes > Bacteria > Bacteroidota > Tenacibaculum)
Genes are placed on KEGG's reference pathway by orthology. The organism may not use every step.
Class: Metabolism > Metabolism of other amino acids

Reactions:
- L-Selenocysteine => L-Alanine + Hydrogen selenide. L-Selenocysteine + Reduced acceptor <=> Hydrogen selenide + L-Alanine + Acceptor (R03599, EC 4.4.1.16). Catalysed by cysteine desulfurase / selenocysteine lyase: AUW17_11765.
- Selenate => Adenylyl selenate. ATP + Selenate <=> Diphosphate + Adenylyl selenate (R04929, EC 2.7.7.4). Catalysed by sulfate adenylyltransferase subunit 1: AUW17_05580; sulfate adenylyltransferase subunit 2: AUW17_05575.
- Selenohomocysteine => L-Selenomethionine. Selenohomocysteine + 5-Methyltetrahydropteroyltri-L-glutamate <=> L-Selenomethionine + Tetrahydropteroyltri-L-glutamate (R09365, EC 2.1.1.13). Catalysed by 5-methyltetrahydrofolate--homocysteine methyltransferase: AUW17_05615, AUW17_05620.
- L-Selenomethionine => Selenomethionyl-tRNA(Met). ATP + L-Selenomethionine + tRNA(Met) <=> AMP + Diphosphate + Selenomethionyl-tRNA(Met) (R04773, EC 6.1.1.10). Catalysed by methionyl-tRNA synthetase: AUW17_11230.
- Selenite => Hydrogen selenide. Hydrogen selenide + 3 NADP+ + 3 H2O <=> Selenite + 3 NADPH + 5 H+ (R03596, EC 1.8.1.9). Catalysed by thioredoxin reductase (NADPH): AUW17_00390, AUW17_02655, AUW17_05600.
- Methylselenic acid => Methaneselenol. 2 NADPH + 2 H+ + Methylselenic acid <=> 2 NADP+ + 2 H2O + Methaneselenol (R09372, EC 1.8.1.9). Catalysed by thioredoxin reductase (NADPH): AUW17_00390, AUW17_02655, AUW17_05600.
